EMBL GEMs Streptococcus halotolerans HTS9: Transport, Inner Membrane
Organism: Streptococcus halotolerans HTS9
71 reactions and 23 genes.
The model file names no subsystems; reactions are grouped by the subsystem or pathway that their identifiers have in BiGG, VMH, KEGG or MetaCyc, so a group may be only a fragment of its pathway.

1. 1,2 diacylglycerol transport via flipping (periplasm to cytoplasm, n-C12:0)
   1,2-Diacyl-sn-glycerol (didodecanoyl, n-C12:0) [periplasm] -> 1,2-Diacyl-sn-glycerol (didodecanoyl, n-C12:0) [cytosol]

2. 1,2 diacylglycerol transport via flipping (periplasm to cytoplasm, n-C14:0)
   1,2-Diacyl-sn-glycerol (ditetradecanoyl, n-C14:0) [periplasm] -> 1,2-Diacyl-sn-glycerol (ditetradecanoyl, n-C14:0) [cytosol]

3. 1,2 diacylglycerol transport via flipping (periplasm to cytoplasm, n-C14:1)
   1,2-Diacyl-sn-glycerol (ditetradec-7-enoyl, n-C14:1) [periplasm] -> 1,2-Diacyl-sn-glycerol (ditetradec-7-enoyl, n-C14:1) [cytosol]

4. 1,2 diacylglycerol transport via flipping (periplasm to cytoplasm, n-C16:1)
   1,2-Diacyl-sn-glycerol (dihexadec-9-enoyl, n-C16:1) [periplasm] -> 1,2-Diacyl-sn-glycerol (dihexadec-9-enoyl, n-C16:1) [cytosol]

5. 1,2 diacylglycerol transport via flipping (periplasm to cytoplasm, n-C18:0)
   1,2-Diacyl-sn-glycerol (dioctadecanoyl, n-C18:0) [periplasm] -> 1,2-Diacyl-sn-glycerol (dioctadecanoyl, n-C18:0) [cytosol]

6. 1,2 diacylglycerol transport via flipping (periplasm to cytoplasm, n-C18:1)
   1,2-Diacyl-sn-glycerol (dioctadec-11-enoyl, n-C18:1) [periplasm] -> 1,2-Diacyl-sn-glycerol (dioctadec-11-enoyl, n-C18:1) [cytosol]

7. (R)-Propane-1,2-diol facilitated transport (periplasm)
   (R)-Propane-1,2-diol [periplasm] <-> (R)-Propane-1,2-diol [cytosol]

8. 1,4-alpha-D-glucan transport via ABC system (periplasm)
   ATP [cytosol] + H2O [cytosol] + 1,4-alpha-D-glucan [periplasm] -> 1,4-alpha-D-glucan [cytosol] + ADP [cytosol] + H+ [cytosol] + Phosphate [cytosol]

9. 2-Acyl-sn-glycero-3-phosphatidate (n-C16:1) transporter via facilitated diffusion (periplasm)
   2-hexadec-9-enoyl-sn-glycerol 3-phosphate [periplasm] -> 2-hexadec-9-enoyl-sn-glycerol 3-phosphate [cytosol]

10. 2-Acyl-sn-glycero-3-phosphoethanolamine (n-C12:0) transporter via facilitated diffusion (periplasm)
   2-Acyl-sn-glycero-3-phosphoethanolamine (n-C12:0) [periplasm] -> 2-Acyl-sn-glycero-3-phosphoethanolamine (n-C12:0) [cytosol]

11. 2-Acyl-sn-glycero-3-phosphoethanolamine (n-C14:0) transporter via facilitated diffusion (periplasm)
   2-Acyl-sn-glycero-3-phosphoethanolamine (n-C14:0) [periplasm] -> 2-Acyl-sn-glycero-3-phosphoethanolamine (n-C14:0) [cytosol]

12. 2-Acyl-sn-glycero-3-phosphoethanolamine (n-C14:1) transporter via facilitated diffusion (periplasm)
   2-Acyl-sn-glycero-3-phosphoethanolamine (n-C14:1) [periplasm] -> 2-Acyl-sn-glycero-3-phosphoethanolamine (n-C14:1) [cytosol]

13. 2-Acyl-sn-glycero-3-phosphoethanolamine (n-C16:0) transporter via facilitated diffusion (periplasm)
   2-Acyl-sn-glycero-3-phosphoethanolamine (n-C16:0) [periplasm] -> 2-Acyl-sn-glycero-3-phosphoethanolamine (n-C16:0) [cytosol]

14. 2-Acyl-sn-glycero-3-phosphoethanolamine (n-C18:0) transporter via facilitated diffusion (periplasm)
   2-Acyl-sn-glycero-3-phosphoethanolamine (n-C18:0) [periplasm] -> 2-Acyl-sn-glycero-3-phosphoethanolamine (n-C18:0) [cytosol]

15. 2-Acyl-sn-glycero-3-phosphoethanolamine (n-C18:1) transporter via facilitated diffusion (periplasm)
   2-Acyl-sn-glycero-3-phosphoethanolamine (n-C18:1) [periplasm] -> 2-Acyl-sn-glycero-3-phosphoethanolamine (n-C18:1) [cytosol]

16. 2-Acyl-sn-glycero-3-phosphoglycerol (n-C12:0) transporter via facilitated diffusion (periplasm)
   2-Acyl-sn-glycero-3-phosphoglycerol (n-C12:0) [periplasm] -> 2-Acyl-sn-glycero-3-phosphoglycerol (n-C12:0) [cytosol]

17. 2-Acyl-sn-glycero-3-phosphoglycerol (n-C14:0) transporter via facilitated diffusion (periplasm)
   2-Acyl-sn-glycero-3-phosphoglycerol (n-C14:0) [periplasm] -> 2-Acyl-sn-glycero-3-phosphoglycerol (n-C14:0) [cytosol]

18. 2-Acyl-sn-glycero-3-phosphoglycerol (n-C16:1) transporter via facilitated diffusion (periplasm)
   2-Acyl-sn-glycero-3-phosphoglycerol (n-C16:1) [periplasm] -> 2-Acyl-sn-glycero-3-phosphoglycerol (n-C16:1) [cytosol]

19. 4-hydroxybenzoaldehyde transport in via proton symport  (periplasm)
   H+ [periplasm] + 4-Hydroxybenzaldehyde [periplasm] -> H+ [cytosol] + 4-Hydroxybenzaldehyde [cytosol]

20. 4 hydroxyphenylacetate transport in via proton symport periplasm
   H+ [periplasm] + 4-Hydroxyphenylacetate [periplasm] -> H+ [cytosol] + 4-Hydroxyphenylacetate [cytosol]
   Genes: WP_062710454.1

21. Adenine transport via proton symport (reversible) (periplasm)
   Adenine [periplasm] + H+ [periplasm] <-> Adenine [cytosol] + H+ [cytosol]
   Genes: WP_062712007.1

22. Aminoimidazole riboside facilitated transport periplasm
   Aminoimidazole-riboside [periplasm] <-> Aminoimidazole-riboside [cytosol]

23. L-aspartate transport in via proton symport (periplasm)
   L-Aspartate [periplasm] + H+ [periplasm] -> L-Aspartate [cytosol] + H+ [cytosol]
   Genes: WP_062708870.1

24. Benzaldehyde transport in via proton symport (periplasm)
   H+ [periplasm] + Benzaldehyde [periplasm] -> H+ [cytosol] + Benzaldehyde [cytosol]

25. Cellobiose transport via PEPPyr PTS
   Phosphoenolpyruvate [cytosol] + Cellobiose [extracellular space] -> Pyruvate [cytosol] + 6pgg c [cytosol]
   Genes: (WP_003064009.1 and WP_062707565.1 and WP_062707669.1) or (WP_003064009.1 and WP_062707555.1 and WP_062707558.1 and WP_062707565.1 and WP_062707669.1)

26. CITt kt
   Citrate [periplasm] + H+ [periplasm] -> Citrate [cytosol] + H+ [cytosol]
   Genes: WP_062709387.1

27. L-carnitine outward transport (H+ antiport)
   L-Carnitine [periplasm] + H+ [periplasm] <-> L-Carnitine [cytosol] + H+ [cytosol]

28. Carnitine/butyrobetaine antiporter (periplasm)
   Gamma-butyrobetaine [cytosol] + L-Carnitine [periplasm] -> L-Carnitine [cytosol] + Gamma-butyrobetaine [periplasm]

29. L-cysteine export via ABC system (cytoplasm to periplasm), EC 3.6.3.21
   ATP [cytosol] + L-Cysteine [cytosol] + H2O [cytosol] -> ADP [cytosol] + H+ [cytosol] + Phosphate [cytosol] + L-Cysteine [periplasm]
   Genes: (WP_062708264.1 and WP_062708267.1) or (WP_062708264.1 and WP_062712047.1)

30. D-arabinose transport via proton antiport (periplasm)
   H+ [periplasm] + D Arabinose [cytosol] -> H+ [cytosol] + D Arabinose [periplasm]
   Genes: WP_062711768.1

31. Enterochelin transport2 via ABC system periplasm
   ATP [cytosol] + Enterochelin [cytosol] + H2O [cytosol] -> ADP [cytosol] + H+ [cytosol] + Phosphate [cytosol] + Enterochelin [periplasm]
   Genes: WP_062711356.1

32. D-fructose transport via PEP:Pyr PTS (periplasm)
   Phosphoenolpyruvate [cytosol] + D-Fructose [periplasm] -> D-Fructose 1-phosphate [cytosol] + Pyruvate [cytosol]

33. Sn-glycerol-3-phosphoglycerol transport via ABC system (periplasm)
   ATP [cytosol] + H2O [cytosol] + Glycerophosphoglycerol [periplasm] -> ADP [cytosol] + Glycerophosphoglycerol [cytosol] + H+ [cytosol] + Phosphate [cytosol]

34. L-glutamate transport via proton symport, reversible (periplasm)
   L-Glutamate [periplasm] + H+ [periplasm] <-> L-Glutamate [cytosol] + H+ [cytosol]
   Genes: WP_062708870.1

35. Glycerol-3-phosphate : phosphate antiporter (periplasm)
   Phosphate [cytosol] + Glycerol 3-phosphate [periplasm] -> Glycerol 3-phosphate [cytosol] + Phosphate [periplasm]
   Genes: WP_062711281.1

36. H2O transport via diffusion (periplasm)
   H2O [periplasm] <-> H2O [cytosol]
   Genes: none (spontaneous)

37. ICITt kt
   H+ [periplasm] + Isocitrate [periplasm] <-> H+ [cytosol] + Isocitrate [cytosol]
   Genes: WP_062709387.1

38. Na+/myo-inositol symporter (periplasm)
   Myo-Inositol [periplasm] + Sodium [periplasm] -> Myo-Inositol [cytosol] + Sodium [cytosol]
   Genes: WP_062710398.1

39. Melibiose transport in via symport (periplasm)
   H+ [periplasm] + Melibiose [periplasm] -> H+ [cytosol] + Melibiose [cytosol]
   Genes: WP_062710540.1

40. S-methylmethionine permease (periplasm)
   H+ [periplasm] + S-Methyl-L-methionine [periplasm] -> H+ [cytosol] + S-Methyl-L-methionine [cytosol]
   Genes: WP_062710412.1

41. Phosphatidate transport via ABC system (n-C12:0, periplasm)
   ATP [cytosol] + H2O [cytosol] + 1,2-didodecanoyl-sn-glycerol 3-phosphate [cytosol] -> ADP [cytosol] + H+ [cytosol] + Phosphate [cytosol] + 1,2-didodecanoyl-sn-glycerol 3-phosphate [periplasm]
   Genes: WP_062707941.1

42. Phosphatidate transport via ABC system (n-C14:0, periplasm)
   ATP [cytosol] + H2O [cytosol] + 1,2-ditetradecanoyl-sn-glycerol 3-phosphate [cytosol] -> ADP [cytosol] + H+ [cytosol] + Phosphate [cytosol] + 1,2-ditetradecanoyl-sn-glycerol 3-phosphate [periplasm]
   Genes: WP_062707941.1

43. Phosphatidate transport via ABC system (n-C14:1, periplasm)
   ATP [cytosol] + H2O [cytosol] + 1,2-ditetradec-7-enoyl-sn-glycerol 3-phosphate [cytosol] -> ADP [cytosol] + H+ [cytosol] + Phosphate [cytosol] + 1,2-ditetradec-7-enoyl-sn-glycerol 3-phosphate [periplasm]
   Genes: WP_062707941.1

44. Phosphatidate transport via ABC system (n-C16:0, periplasm)
   ATP [cytosol] + H2O [cytosol] + 1,2-dihexadecanoyl-sn-glycerol 3-phosphate [cytosol] -> ADP [cytosol] + H+ [cytosol] + Phosphate [cytosol] + 1,2-dihexadecanoyl-sn-glycerol 3-phosphate [periplasm]
   Genes: WP_062707941.1

45. Phosphatidate transport via ABC system (n-C16:1, periplasm)
   ATP [cytosol] + H2O [cytosol] + 1,2-dihexadec-9-enoyl-sn-glycerol 3-phosphate [cytosol] -> ADP [cytosol] + H+ [cytosol] + Phosphate [cytosol] + 1,2-dihexadec-9-enoyl-sn-glycerol 3-phosphate [periplasm]
   Genes: WP_062707941.1

46. Phosphatidate transport via ABC system (n-C18:0, periplasm)
   ATP [cytosol] + H2O [cytosol] + 1,2-dioctadecanoyl-sn-glycerol 3-phosphate [cytosol] -> ADP [cytosol] + H+ [cytosol] + Phosphate [cytosol] + 1,2-dioctadecanoyl-sn-glycerol 3-phosphate [periplasm]
   Genes: WP_062707941.1

47. Phosphatidate transport via ABC system (n-C18:1, periplasm)
   ATP [cytosol] + H2O [cytosol] + 1,2-dioctadec-11-enoyl-sn-glycerol 3-phosphate [cytosol] -> ADP [cytosol] + H+ [cytosol] + Phosphate [cytosol] + 1,2-dioctadec-11-enoyl-sn-glycerol 3-phosphate [periplasm]
   Genes: WP_062707941.1

48. Phosphatidylethanolamine transport via ABC system (n-C12:0, periplasm)
   ATP [cytosol] + H2O [cytosol] + Phosphatidylethanolamine (didodecanoyl, n-C12:0) [cytosol] -> ADP [cytosol] + H+ [cytosol] + Phosphate [cytosol] + Phosphatidylethanolamine (didodecanoyl, n-C12:0) [periplasm]
   Genes: WP_062707941.1

49. Phosphatidylethanolamine transport via ABC system (n-C14:0, periplasm)
   ATP [cytosol] + H2O [cytosol] + Phosphatidylethanolamine (ditetradecanoyl, n-C14:0) [cytosol] -> ADP [cytosol] + H+ [cytosol] + Phosphate [cytosol] + Phosphatidylethanolamine (ditetradecanoyl, n-C14:0) [periplasm]
   Genes: WP_062707941.1

50. Phosphatidylethanolamine transport via ABC system (n-C14:1, periplasm)
   ATP [cytosol] + H2O [cytosol] + Phosphatidylethanolamine (ditetradec-7-enoyl, n-C14:1) [cytosol] -> ADP [cytosol] + H+ [cytosol] + Phosphate [cytosol] + Phosphatidylethanolamine (ditetradec-7-enoyl, n-C14:1) [periplasm]
   Genes: WP_062707941.1

51. Phosphatidylethanolamine transport via ABC system (n-C16:0, periplasm)
   ATP [cytosol] + H2O [cytosol] + Phosphatidylethanolamine (dihexadecanoyl, n-C16:0) [cytosol] -> ADP [cytosol] + H+ [cytosol] + Phosphate [cytosol] + Phosphatidylethanolamine (dihexadecanoyl, n-C16:0) [periplasm]
   Genes: WP_062707941.1

52. Phosphatidylethanolamine transport via ABC system (n-C18:0, periplasm)
   ATP [cytosol] + H2O [cytosol] + Phosphatidylethanolamine (dioctadecanoyl, n-C18:0) [cytosol] -> ADP [cytosol] + H+ [cytosol] + Phosphate [cytosol] + Phosphatidylethanolamine (dioctadecanoyl, n-C18:0) [periplasm]
   Genes: WP_062707941.1

53. Phosphatidylethanolamine transport via ABC system (n-C18:1, periplasm)
   ATP [cytosol] + H2O [cytosol] + Phosphatidylethanolamine (dioctadec-11-enoyl, n-C18:1) [cytosol] -> ADP [cytosol] + H+ [cytosol] + Phosphate [cytosol] + Phosphatidylethanolamine (dioctadec-11-enoyl, n-C18:1) [periplasm]
   Genes: WP_062707941.1

54. Phosphatidylglycerophosphate transport via ABC system (n-C12:0, periplasm)
   ATP [cytosol] + H2O [cytosol] + Phosphatidylglycerophosphate (didodecanoyl, n-C12:0) [cytosol] -> ADP [cytosol] + H+ [cytosol] + Phosphate [cytosol] + Phosphatidylglycerophosphate (didodecanoyl, n-C12:0) [periplasm]
   Genes: WP_062707941.1

55. Phosphatidylglycerophosphate transport via ABC system (n-C14:0, periplasm)
   ATP [cytosol] + H2O [cytosol] + Phosphatidylglycerophosphate (ditetradecanoyl, n-C14:0) [cytosol] -> ADP [cytosol] + H+ [cytosol] + Phosphate [cytosol] + Phosphatidylglycerophosphate (ditetradecanoyl, n-C14:0) [periplasm]
   Genes: WP_062707941.1

56. Phosphatidylglycerophosphate transport via ABC system (n-C16:1, periplasm)
   ATP [cytosol] + H2O [cytosol] + Phosphatidylglycerophosphate (dihexadec-9-enoyl, n-C16:1) [cytosol] -> ADP [cytosol] + H+ [cytosol] + Phosphate [cytosol] + Phosphatidylglycerophosphate (dihexadec-9-enoyl, n-C16:1) [periplasm]
   Genes: WP_062707941.1

57. Phosphatidylglycerophosphate transport via ABC system (n-C18:0, periplasm)
   ATP [cytosol] + H2O [cytosol] + Phosphatidylglycerophosphate (dioctadecanoyl, n-C18:0) [cytosol] -> ADP [cytosol] + H+ [cytosol] + Phosphate [cytosol] + Phosphatidylglycerophosphate (dioctadecanoyl, n-C18:0) [periplasm]
   Genes: WP_062707941.1

58. Propanal transport via channel (periplasm)
   Propanal [cytosol] <-> Propanal [periplasm]

59. Putrescine transport via ABC system (periplasm), EC 3.6.3.31
   ATP [cytosol] + H2O [cytosol] + Putrescine [periplasm] -> ADP [cytosol] + H+ [cytosol] + Phosphate [cytosol] + Putrescine [cytosol]
   Genes: WP_062711356.1

60. Salmochelin S4 transport via ABC system periplasm
   ATP [cytosol] + H2O [cytosol] + Salmochelin-S4 [cytosol] -> ADP [cytosol] + H+ [cytosol] + Phosphate [cytosol] + Salmochelin-S4 [periplasm]
   Genes: WP_062711356.1

61. Salmochelin SX facilitated transport periplasm
   Salmochelin-SX [periplasm] <-> Salmochelin-SX [cytosol]

62. L-serine reversible transport via proton symport (periplasm)
   H+ [periplasm] + L-Serine [periplasm] <-> H+ [cytosol] + L-Serine [cytosol]

63. L-serine via sodium symport (periplasm)
   Sodium [periplasm] + L-Serine [periplasm] -> Sodium [cytosol] + L-Serine [cytosol]
   Genes: WP_062711911.1

64. Sucrose transport via PEP:Pyr  (periplasm)
   Phosphoenolpyruvate [cytosol] + Sucrose [periplasm] -> Pyruvate [cytosol] + Sucrose 6-phosphate [cytosol]
   Genes: WP_062711771.1

65. L-threonine reversible transport via proton symport (periplasm)
   H+ [periplasm] + L-Threonine [periplasm] <-> H+ [cytosol] + L-Threonine [cytosol]

66. L-threonine  via sodium symport (periplasm)
   Sodium [periplasm] + L-Threonine [periplasm] -> Sodium [cytosol] + L-Threonine [cytosol]
   Genes: WP_062711911.1

67. Trehalose transport via PEP:Pyr PTS (periplasm), EC 2.7.1.69
   Phosphoenolpyruvate [cytosol] + Trehalose [periplasm] -> Pyruvate [cytosol] + Alpha,alpha'-Trehalose 6-phosphate [cytosol]
   Genes: WP_062711205.1

68. UHBZ1t LPAREN pp RPAREN
   H+ [periplasm] + 4-Hydroxybenzoate [periplasm] <-> 4-Hydroxybenzoate [cytosol] + H+ [cytosol]

69. Uridine transport in via proton symport (periplasm)
   H+ [periplasm] + Uridine [periplasm] <-> H+ [cytosol] + Uridine [cytosol]

70. Glutathione export via ABC system (cytoplasm to periplasm)
   ATP [cytosol] + Reduced glutathione [cytosol] + H2O [cytosol] -> ADP [cytosol] + H+ [cytosol] + Phosphate [cytosol] + Reduced glutathione [periplasm]
   Genes: WP_062709726.1 or (WP_062708264.1 and WP_062708267.1) or (WP_062708264.1 and WP_062712047.1)

71. Reduced glutathione via ABC system (periplasm)
   ATP [cytosol] + H2O [cytosol] + Reduced glutathione [periplasm] -> ADP [cytosol] + Reduced glutathione [cytosol] + H+ [cytosol] + Phosphate [cytosol]

Genes: WP_062710454.1, WP_062712007.1, WP_062708870.1, WP_003064009.1, WP_062707565.1, WP_062707669.1, WP_062707555.1, WP_062707558.1, WP_062709387.1, WP_062708264.1, WP_062708267.1, WP_062712047.1, WP_062711768.1, WP_062711356.1, WP_062711281.1, WP_062709726.1, WP_062710398.1, WP_062710540.1, WP_062710412.1, WP_062707941.1, WP_062711911.1, WP_062711771.1, WP_062711205.1